# Phytohormone action > abscisic acid > perception and signalling > perception modulator (ABAR)

Organism: Avicennia marina
Source: MapMan bin assignment (PLAZA 5.0)

Genes assigned to this bin (1):
- MSTRG.10814

Identifier: 11.1.2.6
Parent bin: Phytohormone action > abscisic acid > perception and signalling
